Organism: Rhizobium grahamii CCGE 502. Proteins placed by automatic annotation (unreviewed entries).

Sub-pathway: D-fructose 6-phosphate from N-acetylneuraminate
Step 3 of 5: N-acylglucosamine-6-phosphate 2-epimerase (EC 5.1.3.9). Genes: RGCCGE502_27828 (S3I429)
  an N-acyl-D-glucosamine 6-phosphate = an N-acyl-D-mannosamine 6-phosphate [RHEA:23932]

Pathway: N-acetylneuraminate degradation (amino-sugar metabolism) in Rhizobium grahamii CCGE 502.
